Nitrate reduction (denitrification) in Flavobacterium haoranii

Class: Nitrogen metabolism. Proteins placed by automatic annotation (unreviewed entries).

Sub-pathway: dinitrogen from nitrate
Step 2 of 4: nitrite reductase (NO-forming) (EC 1.7.2.1). Genes: SAMN05444337_1943 (A0A1M6J1Z2)
  nitric oxide + Fe(III)-[cytochrome c] + H2O = Fe(II)-[cytochrome c] + nitrite + 2 H(+) [RHEA:15233]
